Organism: Eragrostis tef

Inferred computationally, by protein orthology, from the curated rice pathway; names of forms and residue numbers follow that pathway's proteins.

Steps, following the curated links (steps without a link are placed after those that make their inputs):

(1) Formation of L-Gln from L-Glu in plastid
Reaction: ATP + L-Glu + NH3 => ADP + L-Gln + Pi
Location: plastid stroma
Catalyst: Homologues of glutamate-ammonia ligase, glutamine synthetase activity (EC 6.3.1.2)
Where:
  L-Glu = L-glutamate(1-)
  L-Gln = L-glutamine zwitterion
  Homologues of glutamate-ammonia ligase = any of Et_7B_054195, Et_7A_052839
Leads to: step 2, step 3

(2) Conversion of L-Gln to L-Glu catalyzed by NADH-GOGAT
Reaction: NADH + H+ + 2OG + L-Gln => NAD+ + L-Glu
Location: plastid stroma
Catalyst: Homologues of glutamate synthase (NADH) [chloroplast stroma], glutamate synthase (NADH) activity (EC 1.4.1.14)
Where:
  2OG = 2-oxoglutarate(2-)
  Homologues of glutamate synthase (NADH) = any of Et_3A_024677, Et_3B_029055

(3) Conversion of L-Gln to L-Glu catalyzed by Fd-GOGAT
Reaction: 2OG + a reduced ferredoxin + L-Gln => an oxidized ferredoxin + L-Glu
Location: plastid stroma
Catalyst: Homologues of glutamate synthase (ferredoxin) [chloroplast stroma], glutamate synthase (ferredoxin) activity (EC 1.4.7.1)
Where:
  Homologues of glutamate synthase (ferredoxin) = any of Et_5B_044014, Et_5A_041305

(4) Formation of L-Gln from L-Glu in cytosol
Reaction: NH3 + ATP + L-Glu => ADP + L-Gln + Pi
Location: cytosol
Catalyst: Homologues of glutamate-ammonia ligase, glutamine synthetase activity (EC 6.3.1.2)
Leads on, in another pathway, to: L-glutamine+2-oxaloglutarate+ 2 reduced ferredoxins->2 L-glutamate+2 oxidized ferredoxins; glutamate synthesis (NADH dependent) plastidic

Members (8): Et_3A_024677, Et_3B_029055, Et_4A_034724, Et_4B_038882, Et_5A_041305, Et_5B_044014, Et_7A_052839, Et_7B_054195

These steps make up the pathway: Ammonia assimilation cycle
Plant Reactome R-ETE-1119443; GO: ammonia assimilation cycle (GO:0019676)

Parent pathway: Inorganic nutrients metabolism